A KEGG organism pathway
Organism: Pseudomonas veronii (Prokaryotes > Bacteria > other Gammaproteobacteria > Pseudomonas)
Projected from a reference pathway through KEGG orthologs, so not all of it need apply to this organism.

Reaction sequence 1:
Step 1: GTP => 2,5-Diamino-6-(5-phospho-D-ribosylamino)pyrimidin-4(3H)-one. GTP + 4 H2O <=> Formate + 2,5-Diamino-6-(5-phospho-D-ribosylamino)pyrimidin-4(3H)-one + 2 Orthophosphate (R00425, EC 3.5.4.25). Catalysed by GTP cyclohydrolase II: PverR02_28075; 3,4-dihydroxy 2-butanone 4-phosphate synthase / GTP cyclohydrolase II: PverR02_12595, PverR02_28095.
Step 2: 2,5-Diamino-6-(5-phospho-D-ribosylamino)pyrimidin-4(3H)-one => 5-Amino-6-(5'-phosphoribosylamino)uracil. 2,5-Diamino-6-(5-phospho-D-ribosylamino)pyrimidin-4(3H)-one + H2O <=> 5-Amino-6-(5'-phosphoribosylamino)uracil + Ammonia (R03459, EC 3.5.4.26). Catalysed by diaminohydroxyphosphoribosylaminopyrimidine deaminase / 5-amino-6-(5-phosphoribosylamino)uracil reductase: PverR02_28105.
Step 3: 5-Amino-6-(5'-phosphoribosylamino)uracil => 5-Amino-6-(5'-phospho-D-ribitylamino)uracil. 5-Amino-6-(5'-phospho-D-ribitylamino)uracil + NADP+ <=> 5-Amino-6-(5'-phosphoribosylamino)uracil + NADPH + H+ (R03458, EC 1.1.1.193). Catalysed by diaminohydroxyphosphoribosylaminopyrimidine deaminase / 5-amino-6-(5-phosphoribosylamino)uracil reductase: PverR02_28105.
Step 4: 5-Amino-6-(5'-phospho-D-ribitylamino)uracil => 5-Amino-6-(1-D-ribitylamino)uracil. 5-Amino-6-(5'-phospho-D-ribitylamino)uracil + H2O <=> 5-Amino-6-(1-D-ribitylamino)uracil + Orthophosphate (R07280, EC 3.1.3.104). Catalysed by FMN hydrolase / 5-amino-6-(5-phospho-D-ribitylamino)uracil phosphatase: PverR02_30410.
Step 5: New starting compound: D-Ribulose 5-phosphate => L-3,4-Dihydroxybutan-2-one 4-phosphate. D-Ribulose 5-phosphate <=> L-3,4-Dihydroxybutan-2-one 4-phosphate + Formate (R07281, EC 4.1.99.12). Catalysed by 3,4-dihydroxy 2-butanone 4-phosphate synthase / GTP cyclohydrolase II: PverR02_12595, PverR02_28095.
Step 6: 5-Amino-6-(1-D-ribitylamino)uracil + L-3,4-Dihydroxybutan-2-one 4-phosphate => 6,7-Dimethyl-8-(D-ribityl)lumazine. 5-Amino-6-(1-D-ribitylamino)uracil + L-3,4-Dihydroxybutan-2-one 4-phosphate <=> 6,7-Dimethyl-8-(D-ribityl)lumazine + 2 H2O + Orthophosphate (R04457, EC 2.5.1.78). Catalysed by 6,7-dimethyl-8-ribityllumazine synthase: PverR02_24195, PverR02_28090.
Step 7: 6,7-Dimethyl-8-(D-ribityl)lumazine => Riboflavin. 2 6,7-Dimethyl-8-(D-ribityl)lumazine <=> Riboflavin + 5-Amino-6-(1-D-ribitylamino)uracil (R00066, EC 2.5.1.9). Catalysed by riboflavin synthase: PverR02_28100.
Step 8: Riboflavin => FMN. ATP + Riboflavin <=> ADP + FMN (R00549, EC 2.7.1.26). Catalysed by riboflavin kinase / FMN adenylyltransferase: PverR02_04100.
Step 9: FMN => FAD. ATP + FMN <=> Diphosphate + FAD (R00161, EC 2.7.7.2). Catalysed by riboflavin kinase / FMN adenylyltransferase: PverR02_04100.

Further reactions:
FMN => Riboflavin. FMN + H2O <=> Riboflavin + Orthophosphate (R00548, EC 3.1.3.102). Catalysed by FMN hydrolase / 5-amino-6-(5-phospho-D-ribitylamino)uracil phosphatase: PverR02_30410.
FMN => Reduced FMN. Reduced FMN + NAD+ <=> FMN + NADH + H+ (R05705, EC 1.5.1.36). Catalysed by flavin-dependent trigonelline monooxygenase, reductase component: PverR02_11520.
Reduced FMN => Dimethylbenzimidazole. Reduced FMN + Oxygen <=> Dimethylbenzimidazole + D-Erythrose 4-phosphate + H2O (R09083, EC 1.13.11.79). Catalysed by 5,6-dimethylbenzimidazole synthase: PverR02_22860.
Dimethylallyl phosphate + Reduced FMN => Prenylated FMNH2. Dimethylallyl phosphate + Reduced FMN <=> Prenylated FMNH2 + Orthophosphate (R11225, EC 2.5.1.129). Catalysed by flavin prenyltransferase: PverR02_27835.
FMN => Reduced FMN. Reduced FMN + NADP+ <=> FMN + NADPH + H+ (R05706, EC 1.5.1.38). Catalysed by FMN reductase: PverR02_10175, PverR02_29995.
FAD => FADH2. FADH2 + NAD+ <=> FAD + NADH + H+ (R09748, EC 1.5.1.36). Catalysed by flavin-dependent trigonelline monooxygenase, reductase component: PverR02_11520.
Dimethylallyl diphosphate => Dimethylallyl phosphate. Dimethylallyl diphosphate + H2O <=> Dimethylallyl phosphate + Orthophosphate (R12896, EC 3.6.1.-). Catalysed by ADP-ribose diphosphatase: nudF (PverR02_02510).

Compounds on the reference map, across all species:
FAD; GTP; FMN; D-Ribulose 5-phosphate; Dimethylallyl diphosphate; Riboflavin; Ribitol; Reduced riboflavin; 5-Amino-6-(5'-phosphoribosylamino)uracil; 2,5-Diamino-6-(5-phospho-D-ribosylamino)pyrimidin-4(3H)-one; FADH2; Prenol; Lumichrome; Reduced FMN; Dimethylbenzimidazole; 6,7-Dimethyl-8-(D-ribityl)lumazine; 5-Amino-6-(5'-phospho-D-ribitylamino)uracil; 5-Amino-6-(1-D-ribitylamino)uracil; 7-Hydroxy-6-methyl-8-ribityllumazine; L-3,4-Dihydroxybutan-2-one 4-phosphate; 2-Amino-5-formylamino-6-(5-phospho-D-ribosylamino)pyrimidin-4(3H)-one; 2,5-Diamino-6-(5-phospho-D-ribitylamino)pyrimidin-4(3H)-one; Dimethylallyl phosphate; Prenylated FMNH2

Name of this pathway: Riboflavin metabolism - Pseudomonas veronii
KEGG pathway pvr00740
Class: Metabolism > Metabolism of cofactors and vitamins

Modules complete in this genome:
Riboflavin biosynthesis, plants and bacteria, GTP => riboflavin/FMN/FAD (M00125)

Related pathways:
Pentose phosphate pathway; Pentose and glucuronate interconversions; Purine metabolism; Porphyrin metabolism; Terpenoid backbone biosynthesis
